A KEGG organism pathway
Organism: Yersinia aldovae (Prokaryotes > Bacteria > Enterobacteria > Yersinia)
Derived from the reference map by orthology, which does not show that the pathway is active here.

## Genes
rpsA (AT01_972): ribosomal protein S1 [K02945]
rpsB (AT01_1597): ribosomal protein S2 [K02967]
rpsC (AT01_2755): ribosomal protein S3 [K02982]
rpsD (AT01_2773): ribosomal protein S4 [K02986]
rpsE (AT01_2766): ribosomal protein S5 [K02988]
rpsF (AT01_2926): ribosomal protein S6 [K02990]
rpsG (AT01_2743): ribosomal protein S7 [K02992]
rpsH (AT01_2763): 30S ribosomal protein S8 [K02994]
rpsI (AT01_2025): 30S ribosomal protein S9 [K02996]
rpsJ (AT01_2748): ribosomal protein S10 [K02946]
rpsK (AT01_2772): 30S ribosomal protein S11 [K02948]
rpsL (AT01_2742): ribosomal protein S12 [K02950]
rpsM (AT01_2771): 30S ribosomal protein S13 [K02952]
AT01_2762: ribosomal S14p/S29e family protein [K02954]
rpsO (AT01_2974): ribosomal protein S15 [K02956]
rpsP (AT01_3363): ribosomal protein S16 [K02959]
rpsQ (AT01_2758): 30S ribosomal protein S17 [K02961]
rpsR (AT01_2927): ribosomal protein S18 [K02963]
rpsS (AT01_2753): ribosomal protein S19 [K02965]
rpsT (AT01_3129): ribosomal protein S20 [K02968]
rpsU (AT01_1969): ribosomal protein S21 [K02970]
rplA (AT01_2181): ribosomal protein L1 [K02863]
rplB (AT01_2752): ribosomal protein L2 [K02886]
rplC (AT01_2749): 50S ribosomal protein L3 [K02906]
rplD (AT01_2750): 50S ribosomal protein L4 [K02926]
rplE (AT01_2761): 50S ribosomal protein L5 [K02931]
rplF (AT01_2764): ribosomal protein L6 [K02933]
rplL (AT01_2179): ribosomal protein L7/L12 [K02935]
rplI (AT01_2928): ribosomal protein L9 [K02939]
rplJ (AT01_2180): 50S ribosomal protein L10 [K02864]
rplK (AT01_2182): ribosomal protein L11 [K02867]
rplM (AT01_2026): ribosomal protein L13 [K02871]
rplN (AT01_2759): ribosomal protein L14 [K02874]
rplO (AT01_2768): ribosomal protein L15 [K02876]
rplP (AT01_2756): ribosomal protein L16 [K02878]
rplQ (AT01_2775): ribosomal protein L17 [K02879]
rplR (AT01_2765): ribosomal protein L18 [K02881]
rplS (AT01_3366): ribosomal protein L19 [K02884]
rplT (AT01_252): ribosomal protein L20 [K02887]
rplU (AT01_2953): ribosomal protein L21 [K02888]
rplV (AT01_2754): ribosomal protein L22 [K02890]
rplW (AT01_2751): 50S ribosomal protein L23 [K02892]
rplX (AT01_2760): ribosomal protein L24 [K02895]
rplY (AT01_1074): 50S ribosomal protein L25 [K02897]
rpmA (AT01_2954): ribosomal protein L27 [K02899]
rpmB (AT01_2416): ribosomal protein L28 [K02902]
rpmC (AT01_2757): ribosomal protein L29 [K02904]
rpmD (AT01_2767): ribosomal protein L30 [K02907]
rpmE (AT01_2373): ribosomal protein L31 [K02909]
rpmE (AT01_1430): ribosomal protein L31 [K02909]
rpmF (AT01_890): ribosomal protein L32 [K02911]
rpmG (AT01_2415): ribosomal protein L33 [K02913]
rpmH (AT01_2516): ribosomal protein L34 [K02914]
rpmI (AT01_251): ribosomal protein L35 [K02916]
rpmJ (AT01_1431): ribosomal protein L36 [K02919]
rpmJ (AT01_2770): ribosomal protein L36 [K02919]
AT01_3378: 16S ribosomal RNA [K01977]
AT01_2829: 16S ribosomal RNA [K01977]
AT01_2197: 16S ribosomal RNA [K01977]
AT01_2467: 16S ribosomal RNA [K01977]
AT01_2338: 16S ribosomal RNA [K01977]
AT01_2161: 16S ribosomal RNA [K01977]
AT01_1564: 16S ribosomal RNA [K01977]
AT01_2158: 23S ribosomal RNA [K01980]
AT01_2831: 23S ribosomal RNA [K01980]
AT01_1561: 23S ribosomal RNA [K01980]
AT01_2335: 23S ribosomal RNA [K01980]
AT01_2465: 23S ribosomal RNA [K01980]
AT01_2195: 23S ribosomal RNA [K01980]
AT01_3380: 23S ribosomal RNA [K01980]
AT01_2155: 5S ribosomal RNA [K01985]
AT01_2464: 5S ribosomal RNA [K01985]
AT01_1560: 5S ribosomal RNA [K01985]
AT01_3381: 5S ribosomal RNA [K01985]
AT01_2832: 5S ribosomal RNA [K01985]
AT01_2334: 5S ribosomal RNA [K01985]
AT01_2194: 5S ribosomal RNA [K01985]
AT01_2157: 5S ribosomal RNA [K01985]

This pathway is Ribosome - Yersinia aldovae.
KEGG pathway yal03010
Class: Genetic Information Processing > Translation
